23S rRNA modification in Saprospira grandis Lewin

Genome GCF_000250635.1 (Bacteroidota); 5 of 12 orthologous groups present.

- RlmH, 23S rRNA pseudoU1915 N3-methylase RlmH (COG1576; EC 2.1.1.177): SGRA_RS14740 (WP_002657003.1, 157 aa)
  pseudouridine(1915) in 23S rRNA + S-adenosyl-L-methionine = N(3)-methylpseudouridine(1915) in 23S rRNA + S-adenosyl-L-homocysteine + H(+)
- RlmK, 23S rRNA G2069 N7-methylase RlmK or C1962 C5-methylase RlmI (COG1092; EC 2.1.1.264): SGRA_RS13880 (WP_015693380.1, 408 aa)
  guanosine(2069) in 23S rRNA + S-adenosyl-L-methionine = N(2)-methylguanosine(2069) in 23S rRNA + S-adenosyl-L-homocysteine + H(+)
- RlmL, 23S rRNA G2445 N2-methylase RlmL (COG0116; EC 2.1.1.173): SGRA_RS07045 (WP_015691942.1, 399 aa)
  guanosine(2445) in 23S rRNA + S-adenosyl-L-methionine = N(2)-methylguanosine(2445) in 23S rRNA + S-adenosyl-L-homocysteine + H(+)
- RlmN, 23S rRNA A2503 and tRNA A37 adenine C2-methylase RlmN (COG0820; EC 2.1.1.192): SGRA_RS01105 (WP_014373248.1, 348 aa)
  (1) adenosine(2503) in 23S rRNA + 2 reduced [2Fe-2S]-[ferredoxin] + 2 S-adenosyl-L-methionine = 2-methyladenosine(2503) in 23S rRNA + 5'-deoxyadenosine + L-methionine + 2 oxidized [2Fe-2S]-[ferredoxin] + S-adenosyl-L-homocysteine. (2) adenosine(37) in tRNA + 2 reduced [2Fe-2S]-[ferredoxin] + 2 S-adenosyl-L-methionine = 2-methyladenosine(37) in tRNA + 5'-deoxyadenosine + L-methionine + 2 oxidized [2Fe-2S]-[ferredoxin] + S-adenosyl-L-homocysteine
- RluA, 23S rRNA- or tRNA-specific pseudouridine synthase RluA (COG0564; EC 5.4.99.28;EC 5.4.99.29): SGRA_RS04395 (WP_041329496.1, 294 aa), SGRA_RS07640 (WP_015692063.1, 241 aa), SGRA_RS14170 (WP_015693443.1, 245 aa), SGRA_RS15435 (WP_015693709.1, 345 aa)
  uridine(32) in tRNA = pseudouridine(32) in tRNA; uridine(746) in 23S rRNA = pseudouridine(746) in 23S rRNA
Not found in this genome: RlmE (COG0293), RlmF (COG3129), RlmJ (COG2961), RlmM (COG2933), RlhA (COG0826), MrnC (COG1939), YhaM (COG3481)
